Organism: Pandoraea captiosa. Proteins placed by automatic annotation (unreviewed entries).

Sub-pathway: dimethylallyl diphosphate from (2E)-4-hydroxy-3-methylbutenyl diphosphate
Step 1 of 1: 4-hydroxy-3-methylbut-2-enyl diphosphate reductase (EC 1.17.7.4). Genes: ispH (PCA31118_03325, A0A5E5ABD9)
  isopentenyl diphosphate + 2 oxidized [2Fe-2S]-[ferredoxin] + H2O = (2E)-4-hydroxy-3-methylbut-2-enyl diphosphate + 2 reduced [2Fe-2S]-[ferredoxin] + 2 H(+) [RHEA:24488]
  dimethylallyl diphosphate + 2 oxidized [2Fe-2S]-[ferredoxin] + H2O = (2E)-4-hydroxy-3-methylbut-2-enyl diphosphate + 2 reduced [2Fe-2S]-[ferredoxin] + 2 H(+) [RHEA:24825]
Step 1 of 1: 4-hydroxy-3-methylbut-2-enyl diphosphate reductase (EC 1.17.7.4). Genes: ispH (PCA31118_02117, A0A5E4ZY05)
  dimethylallyl diphosphate + 2 oxidized [2Fe-2S]-[ferredoxin] + H2O = (2E)-4-hydroxy-3-methylbut-2-enyl diphosphate + 2 reduced [2Fe-2S]-[ferredoxin] + 2 H(+) [RHEA:24825]
  isopentenyl diphosphate + 2 oxidized [2Fe-2S]-[ferredoxin] + H2O = (2E)-4-hydroxy-3-methylbut-2-enyl diphosphate + 2 reduced [2Fe-2S]-[ferredoxin] + 2 H(+) [RHEA:24488]

Pathway: dimethylallyl diphosphate biosynthesis (isoprenoid biosynthesis) in Pandoraea captiosa.
